Organism: Solanum lycopersicum
Source: MapMan bin assignment (PLAZA 5.0)

Genes assigned to this bin (1):
- Solyc11g017040.2

MapMan bin: Protein homeostasis > ubiquitin-proteasome system > ubiquitin-fold protein deconjugation > SUMO deconjugation > protease (SPF)
Identifier: 19.2.3.2.2
Parent bin: Protein homeostasis > ubiquitin-proteasome system > ubiquitin-fold protein deconjugation > SUMO deconjugation
